# Sulfur relay system - Nitrospira defluvii
KEGG pathway nde04122
Organism: Nitrospira defluvii (Prokaryotes > Bacteria > Nitrospirota > Nitrospira)
Derived from the reference map by orthology, which does not show that the pathway is active here.
Class: Genetic Information Processing > Folding, sorting and degradation

Ubiquitin and ubiquitin-like proteins (Ubls) are signalling messengers that control many cellular functions, such as cell proliferation, apoptosis, and DNA repair. It is suggested that Ub-protein modification evolved from prokaryotic sulfurtransfer systems. Molybdenum cofactor (Moco) and thiamin are sulfur-containing cofactors whose biosynthesis includes a key sulfur transfer step that uses unique sulfur carrier proteins, MoaD and ThiS. Ubiquitin, MoaD, and ThiS are all structurally related proteins whose C-termini are activated through adenylation by homologous E1-like enzymes. s2T biosynthesis may share similar chemistry with Moco and thiamin synthesis. In Saccharomyces cerevisiae, Urm1 and Uba4 function as part of a ubl protein conjugation system, though they have sequence homology to bacterial sulfur-transfer enzymes and the ability to function in sulfur transfer.

## Interactions and regulation (reference wiring, genes placed by orthology)
- Key: -> activation, -| inhibition, => induced expression, =| repressed expression, --- binding, -+- dissociation, ..> indirect effect, -/- lost interaction, ... state change.
- iscS -> NIDE3220 [TST]
- iscS -> NIDE2748 [tusA]/NIDE4165 [tusA]
- moaD group (moaD, NIDE1818 [moaD], NIDE3481 [moaD], NIDE4045 [moaD]) --- moeB/thiF
- moaD group -> moaE
- iscS -> moeB/thiF
- iscS -> NIDE1125 [thiI]

## Genes
- trmU (NIDE0368): tRNA (5-methylaminomethyl-2-thiouridylate)-methyltransferase [K00566; EC 2.8.1.13]
- NIDE1125: putative Thiamine biosynthesis protein ThiI [K03151; EC 2.8.1.4]
- moaC (NIDE1571): Molybdopterin cofactor biosynthesis protein C [K03637; EC 4.6.1.17]
- moaD (NIDE1572): Molybdopterin converting factor, small subunit [K03636]
- moaE (NIDE1573): Molybdopterin converting factor, large subunit [K03635; EC 2.8.1.12]
- moaA (NIDE1574): Molybdenum cofactor biosynthesis protein A [K03639; EC 4.1.99.22]
- moeB (NIDE1816): Molybdopterin biosynthesis protein MoeB [K21029; EC 2.7.7.80]
- NIDE1818: putative Molybdopterin converting factor, small subunit MoaD [K03636]
- thiF (NIDE1820): Adenylyltransferase ThiF [K21029; EC 2.7.7.80]
- NIDE1822: putative Thiamine biosynthesis protein ThiS [K03154]
- NIDE2748: putative Sulfurtransferase TusA [K04085; EC 2.8.1.-]
- moaB (NIDE2773): Molybdenum cofactor biosynthesis protein B [K03638; EC 2.7.7.75]
- thiS (NIDE3061): Thiamine biosynthesis protein ThiS [K03154]
- NIDE3220: putative 3-mercaptopyruvate sulfurtransferase [K01011; EC 2.8.1.1, 2.8.1.2]
- NIDE3395: putative Thiamine biosynthesis protein ThiS [K03154]
- NIDE3481: conserved protein of unknown function [K03636]
- iscS (NIDE4024): Cysteine desulfurase [K04487; EC 2.8.1.7]
- NIDE4045: conserved protein of unknown function, putative sulfur carrier ThiS [K03636]
- NIDE4165: putative Sulfurtransferase TusA [K04085; EC 2.8.1.-]

## Compounds on the reference map, across all species
S-Adenosyl-L-methionine; L-Alanine; GTP; L-Cysteine; Thiamine; tRNA uridine; O-Acetyl-L-serine; Molybdopterin; tRNA containing 2-thiouridine; Molybdoenzyme molybdenum cofactor; Precursor Z

## Related pathways
- Cysteine and methionine metabolism; Thiamine metabolism; Folate biosynthesis
